A KEGG organism pathway
Organism: Corynebacterium felinum (Prokaryotes > Bacteria > Actinomycetota > Corynebacterium)
Derived from the reference map by orthology, which does not show that the pathway is active here.

Reactions
* Dolichyl phosphate D-mannose + [Protein]-L-serine => (Man)1 (Ser/Thr)1. Dolichyl phosphate D-mannose + [Protein]-L-serine <=> Dolichyl phosphate + G13027 (R07620, EC 2.4.1.109). Catalysed by dolichyl-phosphate-mannose-protein mannosyltransferase: pmt (CFELI_04010).

Name of this pathway: Mannose type O-glycan biosynthesis - Corynebacterium felinum
KEGG pathway cfeu00515
Class: Metabolism > Glycan biosynthesis and metabolism
